Organism: Hansschlegelia zhihuaiae. Proteins placed by automatic annotation (unreviewed entries).

Member: 3-hydroxyisobutyrate dehydrogenase (EC 1.1.1.31). Genes: mmsB (EK403_17970, A0A4Q0M9I3)
  3-hydroxy-2-methylpropanoate + NAD(+) = 2-methyl-3-oxopropanoate + NADH + H(+) [RHEA:17681]

Pathway: L-valine degradation (amino-acid degradation) in Hansschlegelia zhihuaiae.
